Regulon: AHYPO_010316 targets
Species: Amaranthus hypochondriacus
Database: PlantRegMap
Method: promoter scan with the factor's binding motif, no further support

Genes with the motif in their promoter (730):
AHYPO_022301, AHYPO_006632, AHYPO_018225, AHYPO_000485, AHYPO_000525, AHYPO_016779, AHYPO_012478, AHYPO_004869, AHYPO_016075, AHYPO_015339, AHYPO_008111, AHYPO_016658, AHYPO_001591, AHYPO_005558, AHYPO_011031, AHYPO_006817, AHYPO_005496, AHYPO_010664, AHYPO_003655, AHYPO_006219, AHYPO_014989, AHYPO_022777, AHYPO_018821, AHYPO_011327, AHYPO_008152,
AHYPO_016006, AHYPO_007457, AHYPO_021081, AHYPO_016496, AHYPO_011490, AHYPO_005415, AHYPO_020926, AHYPO_016085, AHYPO_022035, AHYPO_007295, AHYPO_001530, AHYPO_012543, AHYPO_005316, AHYPO_018582, AHYPO_012540, AHYPO_009636, AHYPO_022952, AHYPO_022202, AHYPO_018886, AHYPO_012085, AHYPO_004789, AHYPO_018385, AHYPO_014643, AHYPO_014313, AHYPO_019902,
AHYPO_022803, AHYPO_000360, AHYPO_002685, AHYPO_010583, AHYPO_020863, AHYPO_006841, AHYPO_014178, AHYPO_020836, AHYPO_015519, AHYPO_009407, AHYPO_010452, AHYPO_012595, AHYPO_013013, AHYPO_022576, AHYPO_009777, AHYPO_014488, AHYPO_010679, AHYPO_022323, AHYPO_014354, AHYPO_019012, AHYPO_014774, AHYPO_009534, AHYPO_008633, AHYPO_004664, AHYPO_002837,
AHYPO_015972, AHYPO_016552, AHYPO_003501, AHYPO_017561, AHYPO_022529, AHYPO_016509, AHYPO_018079, AHYPO_014933, AHYPO_012356, AHYPO_006159, AHYPO_009316, AHYPO_011353, AHYPO_003329, AHYPO_001485, AHYPO_006935, AHYPO_015584, AHYPO_000037, AHYPO_021704, AHYPO_017576, AHYPO_013188, AHYPO_001948, AHYPO_010930, AHYPO_009580, AHYPO_012900, AHYPO_018452,
AHYPO_001278, AHYPO_002353, AHYPO_013655, AHYPO_003823, AHYPO_017104, AHYPO_002028, AHYPO_021802, AHYPO_014868, AHYPO_017374, AHYPO_006613, AHYPO_006427, AHYPO_014476, AHYPO_014898, AHYPO_008462, AHYPO_020819, AHYPO_005807, AHYPO_011927, AHYPO_015631, AHYPO_008185, AHYPO_017358, AHYPO_014764, AHYPO_022311, AHYPO_000068, AHYPO_007915, AHYPO_003094,
AHYPO_005082, AHYPO_019783, AHYPO_004372, AHYPO_016428, AHYPO_017380, AHYPO_013715, AHYPO_017445, AHYPO_009339, AHYPO_018115, AHYPO_003683, AHYPO_021379, AHYPO_009977, AHYPO_018944, AHYPO_008076, AHYPO_002722, AHYPO_002234, AHYPO_005668, AHYPO_018209, AHYPO_011615, AHYPO_003460, AHYPO_020009, AHYPO_006827, AHYPO_008530, AHYPO_016948, AHYPO_010819,
AHYPO_001728, AHYPO_001336, AHYPO_003401, AHYPO_020207, AHYPO_020003, AHYPO_015843, AHYPO_006763, AHYPO_002284, AHYPO_009264, AHYPO_020766, AHYPO_011101, AHYPO_003954, AHYPO_015120, AHYPO_000521, AHYPO_020087, AHYPO_014776, AHYPO_016007, AHYPO_005745, AHYPO_017437, AHYPO_002019, AHYPO_022427, AHYPO_007789, AHYPO_004005, AHYPO_019298, AHYPO_003421,
AHYPO_015048, AHYPO_000883, AHYPO_018552, AHYPO_006985, AHYPO_004246, AHYPO_005752, AHYPO_014294, AHYPO_000880, AHYPO_011819, AHYPO_018788, AHYPO_013501, AHYPO_020896, AHYPO_013759, AHYPO_000977, AHYPO_022186, AHYPO_011398, AHYPO_005544, AHYPO_017633, AHYPO_000354, AHYPO_001520, AHYPO_008834, AHYPO_014871, AHYPO_010555, AHYPO_016788, AHYPO_010551,
AHYPO_011387, AHYPO_018268, AHYPO_021547, AHYPO_014036, AHYPO_000733, AHYPO_000719, AHYPO_018116, AHYPO_015248, AHYPO_015540, AHYPO_008431, AHYPO_019591, AHYPO_017574, AHYPO_003486, AHYPO_011445, AHYPO_015517, AHYPO_018394, AHYPO_001462, AHYPO_013724, AHYPO_020729, AHYPO_021388, AHYPO_005937, AHYPO_003960, AHYPO_006893, AHYPO_018724, AHYPO_000527,
AHYPO_002317, AHYPO_020512, AHYPO_019342, AHYPO_011277, AHYPO_004096, AHYPO_006063, AHYPO_013806, AHYPO_002763, AHYPO_014388, AHYPO_015732, AHYPO_007474, AHYPO_021444, AHYPO_013576, AHYPO_017885, AHYPO_017318, AHYPO_011559, AHYPO_022768, AHYPO_012739, AHYPO_002829, AHYPO_007138, AHYPO_001478, AHYPO_007119, AHYPO_004561, AHYPO_019479, AHYPO_020899,
AHYPO_005245, AHYPO_019556, AHYPO_005091, AHYPO_021491, AHYPO_019149, AHYPO_010383, AHYPO_018992, AHYPO_016827, AHYPO_000350, AHYPO_017493, AHYPO_021149, AHYPO_008107, AHYPO_002808, AHYPO_004639, AHYPO_013352, AHYPO_005266, AHYPO_017087, AHYPO_020000, AHYPO_009211, AHYPO_013384, AHYPO_011757, AHYPO_016100, AHYPO_004746, AHYPO_015421, AHYPO_002497,
AHYPO_004103, AHYPO_000638, AHYPO_020727, AHYPO_003508, AHYPO_020971, AHYPO_015525, AHYPO_000482, AHYPO_020056, AHYPO_007123, AHYPO_014435, AHYPO_020294, AHYPO_015492, AHYPO_008964, AHYPO_015167, AHYPO_012157, AHYPO_006782, AHYPO_017847, AHYPO_021688, AHYPO_018985, AHYPO_009123, AHYPO_014038, AHYPO_010729, AHYPO_018878, AHYPO_013042, AHYPO_015657,
AHYPO_001769, AHYPO_010143, AHYPO_007047, AHYPO_001656, AHYPO_017443, AHYPO_022934, AHYPO_011593, AHYPO_013503, AHYPO_015188, AHYPO_009056, AHYPO_000073, AHYPO_001163, AHYPO_012850, AHYPO_013041, AHYPO_013203, AHYPO_016657, AHYPO_017508, AHYPO_017359, AHYPO_008719, AHYPO_002051, AHYPO_012550, AHYPO_009835, AHYPO_007674, AHYPO_012256, AHYPO_021241,
AHYPO_012819, AHYPO_013246, AHYPO_008862, AHYPO_002874, AHYPO_019494, AHYPO_018845, AHYPO_002205, AHYPO_010623, AHYPO_006924, AHYPO_000382, AHYPO_021357, AHYPO_005979, AHYPO_008673, AHYPO_012666, AHYPO_013899, AHYPO_009126, AHYPO_004118, AHYPO_002161, AHYPO_018827, AHYPO_020650, AHYPO_014266, AHYPO_011413, AHYPO_007033, AHYPO_011719, AHYPO_012627,
AHYPO_005868, AHYPO_007344, AHYPO_018053, AHYPO_015623, AHYPO_000370, AHYPO_007046, AHYPO_006571, AHYPO_004458, AHYPO_001842, AHYPO_008654, AHYPO_021051, AHYPO_020776, AHYPO_022139, AHYPO_006812, AHYPO_019504, AHYPO_005261, AHYPO_008002, AHYPO_003451, AHYPO_002285, AHYPO_002039, AHYPO_005771, AHYPO_013546, AHYPO_012812, AHYPO_001482, AHYPO_000656,
AHYPO_009705, AHYPO_018130, AHYPO_017626, AHYPO_000127, AHYPO_007059, AHYPO_016040, AHYPO_015562, AHYPO_004520, AHYPO_012982, AHYPO_014040, AHYPO_013737, AHYPO_005403, AHYPO_018560, AHYPO_016414, AHYPO_014483, AHYPO_006894, AHYPO_004041, AHYPO_011349, AHYPO_011104, AHYPO_021090, AHYPO_008043, AHYPO_001116, AHYPO_003656, AHYPO_013068, AHYPO_005562,
AHYPO_000257, AHYPO_021742, AHYPO_020509, AHYPO_013457, AHYPO_018512, AHYPO_022613, AHYPO_003928, AHYPO_001913, AHYPO_001138, AHYPO_002523, AHYPO_013376, AHYPO_002756, AHYPO_017008, AHYPO_017094, AHYPO_001773, AHYPO_021401, AHYPO_002270, AHYPO_019093, AHYPO_008832, AHYPO_001955, AHYPO_005427, AHYPO_000688, AHYPO_008458, AHYPO_006433, AHYPO_013508,
AHYPO_014492, AHYPO_008611, AHYPO_006153, AHYPO_006416, AHYPO_004003, AHYPO_003644, AHYPO_006905, AHYPO_010135, AHYPO_022195, AHYPO_020868, AHYPO_018896, AHYPO_012207, AHYPO_015425, AHYPO_007673, AHYPO_009818, AHYPO_009273, AHYPO_001556, AHYPO_003372, AHYPO_019609, AHYPO_001446, AHYPO_009157, AHYPO_002074, AHYPO_014738, AHYPO_014486, AHYPO_021087,
AHYPO_013641, AHYPO_009340, AHYPO_012037, AHYPO_002840, AHYPO_013277, AHYPO_018119, AHYPO_015575, AHYPO_012815, AHYPO_009379, AHYPO_007249, AHYPO_021953, AHYPO_011663, AHYPO_015153, AHYPO_013112, AHYPO_022532, AHYPO_022831, AHYPO_019250, AHYPO_009708, AHYPO_008787, AHYPO_007788, AHYPO_012743, AHYPO_007000, AHYPO_012407, AHYPO_019544, AHYPO_014775,
AHYPO_019281, AHYPO_018019, AHYPO_008631, AHYPO_002820, AHYPO_020879, AHYPO_017579, AHYPO_001898, AHYPO_002823, AHYPO_006547, AHYPO_018828, AHYPO_006161, AHYPO_000114, AHYPO_013305, AHYPO_002012, AHYPO_022121, AHYPO_016453, AHYPO_004854, AHYPO_006932, AHYPO_006318, AHYPO_013866, AHYPO_006794, AHYPO_022352, AHYPO_001778, AHYPO_006919, AHYPO_002323,
AHYPO_006779, AHYPO_018667, AHYPO_020130, AHYPO_007319, AHYPO_006515, AHYPO_014893, AHYPO_021173, AHYPO_018332, AHYPO_013589, AHYPO_017020, AHYPO_022923, AHYPO_008573, AHYPO_009301, AHYPO_010959, AHYPO_004541, AHYPO_009000, AHYPO_003393, AHYPO_015975, AHYPO_009915, AHYPO_000142, AHYPO_000788, AHYPO_005218, AHYPO_013310, AHYPO_013218, AHYPO_017958,
AHYPO_003136, AHYPO_019302, AHYPO_001182, AHYPO_016694, AHYPO_020711, AHYPO_012793, AHYPO_005625, AHYPO_010966, AHYPO_010078, AHYPO_019061, AHYPO_013485, AHYPO_020998, AHYPO_021061, AHYPO_010807, AHYPO_013060, AHYPO_008325, AHYPO_006947, AHYPO_011897, AHYPO_001867, AHYPO_017451, AHYPO_009588, AHYPO_015401, AHYPO_004668, AHYPO_011380, AHYPO_018924,
AHYPO_000837, AHYPO_000729, AHYPO_017001, AHYPO_014403, AHYPO_007301, AHYPO_013779, AHYPO_012552, AHYPO_008410, AHYPO_004348, AHYPO_011961, AHYPO_021369, AHYPO_019199, AHYPO_012853, AHYPO_001149, AHYPO_001448, AHYPO_016667, AHYPO_011020, AHYPO_020818, AHYPO_005181, AHYPO_020263, AHYPO_006676, AHYPO_013921, AHYPO_022120, AHYPO_020599, AHYPO_019270,
AHYPO_019796, AHYPO_004644, AHYPO_013324, AHYPO_013020, AHYPO_013858, AHYPO_015458, AHYPO_010811, AHYPO_000098, AHYPO_005603, AHYPO_004068, AHYPO_020510, AHYPO_004056, AHYPO_015764, AHYPO_021863, AHYPO_011703, AHYPO_012856, AHYPO_009504, AHYPO_013239, AHYPO_018426, AHYPO_021776, AHYPO_017477, AHYPO_020597, AHYPO_005025, AHYPO_015000, AHYPO_011140,
AHYPO_003726, AHYPO_018571, AHYPO_019990, AHYPO_001077, AHYPO_008553, AHYPO_017499, AHYPO_020083, AHYPO_010549, AHYPO_003415, AHYPO_018038, AHYPO_019955, AHYPO_013517, AHYPO_005042, AHYPO_016265, AHYPO_000734, AHYPO_014669, AHYPO_005958, AHYPO_020875, AHYPO_010799, AHYPO_001354, AHYPO_010932, AHYPO_004135, AHYPO_016651, AHYPO_014087, AHYPO_020093,
AHYPO_010835, AHYPO_016772, AHYPO_004777, AHYPO_022899, AHYPO_011401, AHYPO_012924, AHYPO_009537, AHYPO_003025, AHYPO_010235, AHYPO_016082, AHYPO_018345, AHYPO_007357, AHYPO_015636, AHYPO_019480, AHYPO_022724, AHYPO_020567, AHYPO_022480, AHYPO_016448, AHYPO_003821, AHYPO_012090, AHYPO_005513, AHYPO_007740, AHYPO_007856, AHYPO_005058, AHYPO_019557,
AHYPO_018323, AHYPO_021734, AHYPO_018045, AHYPO_022441, AHYPO_013556, AHYPO_018121, AHYPO_001003, AHYPO_018689, AHYPO_011046, AHYPO_009436, AHYPO_011180, AHYPO_021722, AHYPO_012490, AHYPO_021364, AHYPO_020068, AHYPO_015202, AHYPO_012120, AHYPO_013329, AHYPO_022633, AHYPO_001374, AHYPO_020189, AHYPO_013718, AHYPO_005093, AHYPO_017609, AHYPO_002509,
AHYPO_020111, AHYPO_020287, AHYPO_015960, AHYPO_020508, AHYPO_002740, AHYPO_020699, AHYPO_001379, AHYPO_012048, AHYPO_015627, AHYPO_010773, AHYPO_021222, AHYPO_009638, AHYPO_015890, AHYPO_021537, AHYPO_015035, AHYPO_018044, AHYPO_000071, AHYPO_011943, AHYPO_020368, AHYPO_006744, AHYPO_010880, AHYPO_014641, AHYPO_010970, AHYPO_015132, AHYPO_020671,
AHYPO_019236, AHYPO_022471, AHYPO_000307, AHYPO_003197, AHYPO_000686, AHYPO_014425, AHYPO_000059, AHYPO_018400, AHYPO_003361, AHYPO_010481, AHYPO_012885, AHYPO_000849, AHYPO_017314, AHYPO_012640, AHYPO_001723, AHYPO_003417, AHYPO_004545, AHYPO_003437, AHYPO_006007, AHYPO_009882, AHYPO_009454, AHYPO_008746, AHYPO_006939, AHYPO_022019, AHYPO_013681,
AHYPO_012845, AHYPO_007317, AHYPO_010682, AHYPO_012409, AHYPO_020137
